Photosynthesis > photophosphorylation > chlororespiration > NADH dehydrogenase-like (NDH) complex > assembly and maintenance > assembly factor (CRR3)
Glycine max, MapMan bin assignment (MapMan store resource 533)

Identifier: 1.1.8.1.6.4
Parent bin: Photosynthesis > photophosphorylation > chlororespiration > NADH dehydrogenase-like (NDH) complex > assembly and maintenance

Genes assigned to this bin (1):
- LOC100810981 (probable NAD(P)H dehydrogenase subunit CRR3, chloroplastic)
